MapMan bin: Protein biosynthesis > ribosome biogenesis > large ribosomal subunit (LSU) > LSU processome
Species: Miscanthus sinensis
Database: MapMan bin assignment (PLAZA 5.0)
Identifier: 17.1.2.2
Parent bin: Protein biosynthesis > ribosome biogenesis > large ribosomal subunit (LSU)
Child terms with annotated genes: Protein biosynthesis > ribosome biogenesis > large ribosomal subunit (LSU) > LSU processome > pre-60S ribosomal subunit nuclear assembly (42); Protein biosynthesis > ribosome biogenesis > large ribosomal subunit (LSU) > LSU processome > pre-60S ribosomal subunit nuclear export (18); Protein biosynthesis > ribosome biogenesis > large ribosomal subunit (LSU) > LSU processome > 60S ribosomal subunit cytoplasmic maturation (25)

Protein biosynthesis > ribosome biogenesis > large ribosomal subunit (LSU) > LSU processome > pre-60S ribosomal subunit nuclear assembly (42):
Misin01G045300, Misin01G116700, Misin01G159200, Misin01G351600, Misin01G353700, Misin02G029200, Misin02G104000, Misin02G154200, Misin02G337700, Misin02G349100, Misin03G246800, Misin03G273000, Misin03G300900, Misin04G282900, Misin04G295900, Misin04G347000, Misin05G063500, Misin05G149700, Misin05G393400, Misin06G036800, Misin06G139100, Misin06G402600, Misin07G335800, Misin11G237000, Misin12G250400,
Misin13G080500, Misin16G056000, Misin16G123900, Misin16G193500, Misin16G238100, Misin16G262200, Misin17G051900, Misin17G117800, Misin17G194600, Misin17G244100, Misin17G268000, Misin18G027500, Misin18G107200, Misin19G025900, Misin19G077600, Misin19G104900, MisinT247900

Protein biosynthesis > ribosome biogenesis > large ribosomal subunit (LSU) > LSU processome > pre-60S ribosomal subunit nuclear export (18):
Misin16G108200 Misin15G039400 Misin18G035500 Misin09G016200 Misin16G173400 Misin10G014200 Misin05G390100 Misin02G307000 Misin17G106200 Misin14G017900 Misin17G172200 Misin01G192900 Misin02G434400 Misin01G433200 Misin01G271300 MisinT105100 Misin14G018100 MisinT366200

Protein biosynthesis > ribosome biogenesis > large ribosomal subunit (LSU) > LSU processome > 60S ribosomal subunit cytoplasmic maturation (25):
- Misin01G148100
- Misin01G503100
- Misin02G114200
- Misin02G497900
- Misin03G210700
- Misin03G279100
- Misin03G349600
- Misin04G390700
- Misin05G013700
- Misin05G130900
- Misin05G244500
- Misin06G003400
- Misin06G113900
- Misin07G207200
- Misin07G287200
- Misin07G498500
- Misin13G000200
- Misin15G182200
- Misin15G182500
- Misin17G012800
- Misin18G243800
- Misin18G243900
- Misin19G192200
- Misin19G247600
- Misin19G247800
